A KEGG organism pathway
Organism: Rubinisphaera brasiliensis (Prokaryotes > Bacteria > Planctomycetota > Rubinisphaera)
Derived from the reference map by orthology, which does not show that the pathway is active here.

Reactions:
  Trinitrotoluene => 4-Hydroxylamino-2,6-dinitrotoluene. Trinitrotoluene + 2 NADPH + 2 H+ <=> 4-Hydroxylamino-2,6-dinitrotoluene + 2 NADP+ + H2O (R08014, EC 1.-.-.-). Catalysed by N-ethylmaleimide reductase: Plabr_3602.
  Trinitrotoluene => 4-Hydroxylamino-2,6-dinitrotoluene. Trinitrotoluene + 2 NADH + 2 H+ <=> 4-Hydroxylamino-2,6-dinitrotoluene + 2 NAD+ + H2O (R08017, EC 1.-.-.-). Catalysed by N-ethylmaleimide reductase: Plabr_3602.
  Trinitrotoluene => 2-Hydroxylamino-4,6-dinitrotoluene. Trinitrotoluene + 2 NADH + 2 H+ <=> 2-Hydroxylamino-4,6-dinitrotoluene + 2 NAD+ + H2O (R08042, EC 1.-.-.-). Catalysed by N-ethylmaleimide reductase: Plabr_3602.

Name of this pathway: Nitrotoluene degradation - Rubinisphaera brasiliensis
KEGG pathway pbs00633
Class: Metabolism > Xenobiotics biodegradation and metabolism
